# RGP1
Organism: Homo sapiens

Predicted complexes listed under this subunit:
RIC1, GTSF1, RGP1 [hu.MAP3]
RIC1, GTSF1, RGP1, ETNK2 [hu.MAP3]
SYNGR1, SSX4, RIC1, RGP1 [hu.MAP3]